Pentose and glucuronate interconversions - Vibrio navarrensis
KEGG pathway vnv00040
Organism: Vibrio navarrensis (Prokaryotes > Bacteria > other Gammaproteobacteria > Vibrio)
Genes are placed on KEGG's reference pathway by orthology. The organism may not use every step.
Only part of this genome's gene assignments is listed here.
Class: Metabolism > Carbohydrate metabolism

Reactions:
  D-Glucose 1-phosphate => UDP-glucose. UTP + D-Glucose 1-phosphate <=> Diphosphate + UDP-glucose (R00289, EC 2.7.7.9). Catalysed by UTP--glucose-1-phosphate uridylyltransferase: galU (IF132_13920), galU (IF132_17360).
